Estrogen biosynthesis in Balaenoptera musculus

Class: Steroid biosynthesis. Proteins placed by automatic annotation (unreviewed entries).

Member: 17beta-estradiol 17-dehydrogenase (EC 1.1.1.62). Genes: HSD17B1 (A0A8C0E357)
  17beta-estradiol + NADP(+) = estrone + NADPH + H(+) [RHEA:24616]
  17beta-estradiol + NAD(+) = estrone + NADH + H(+) [RHEA:24612]
